Molybdopterin biosynthesis in Lentibacillus persicus

Class: Cofactor biosynthesis. Proteins placed by automatic annotation (unreviewed entries).

Member: molybdopterin molybdotransferase (EC 2.10.1.1). Genes: SAMN05216238_101460 (A0A1I1SJL5)
  adenylyl-molybdopterin + molybdate = Mo-molybdopterin + AMP + H(+) [RHEA:35047]
Member: GTP 3',8-cyclase (EC 4.1.99.22). Genes: moaA (SAMN05216238_101461, A0A1I1SJU5)
  GTP + AH2 + S-adenosyl-L-methionine = (8S)-3',8-cyclo-7,8-dihydroguanosine 5'-triphosphate + 5'-deoxyadenosine + L-methionine + A + H(+) [RHEA:49576]
Member: cyclic pyranopterin monophosphate synthase (EC 4.6.1.17). Genes: moaC (SAMN05216238_11811, A0A1I2AV67)
  (8S)-3',8-cyclo-7,8-dihydroguanosine 5'-triphosphate = cyclic pyranopterin phosphate + diphosphate [RHEA:49580]
Other members. Genes: SAMN05216238_10170 (A0A1I1S567), SAMN05216238_102403 (A0A1I1TR99)
